Siroheme biosynthesis in Arenibacter aquaticus

Class: Porphyrin-containing compound metabolism. Proteins placed by automatic annotation (unreviewed entries).

Sub-pathway: sirohydrochlorin from precorrin-2
Step 1 of 1: precorrin-2 dehydrogenase (EC 1.3.1.76). Genes: EHW67_00840 (A0A3S0C9J0)
  precorrin-2 + NAD(+) = sirohydrochlorin + NADH + 2 H(+) [RHEA:15613]
